Mureine biosynthesis in Desulfosarcina alkanivorans PL12

Genome GCF_009688945.1 (Thermodesulfobacteriota); 11 of 11 orthologous groups present.

- MurA, UDP-N-acetylglucosamine enolpyruvyl transferase (COG0766; EC 2.5.1.7): DSCA_RS28855 (WP_155319733.1, 423 aa)
  phosphoenolpyruvate + UDP-N-acetyl-alpha-D-glucosamine = UDP-N-acetyl-3-O-(1-carboxyvinyl)-alpha-D-glucosamine + phosphate
- MurB, UDP-N-acetylmuramate dehydrogenase (COG0812; 1.3.1.98): DSCA_RS24245 (WP_155318900.1, 337 aa)
  UDP-N-acetyl-alpha-D-muramate + NADP(+) = UDP-N-acetyl-3-O-(1-carboxyvinyl)-alpha-D-glucosamine + NADPH + H(+)
- MurC, UDP-N-acetylmuramate-alanine ligase (COG0773; EC 6.3.2.8): DSCA_RS00095 (WP_155314514.1, 474 aa), DSCA_RS28495 (WP_155319669.1, 465 aa)
  UDP-N-acetyl-alpha-D-muramate + L-alanine + ATP = UDP-N-acetyl-alpha-D-muramoyl-L-alanine + ADP + phosphate + H(+)
- MurD, UDP-N-acetylmuramoylalanine-D-glutamate ligase (COG0771; EC 6.3.2.9): DSCA_RS28480 (WP_155319666.1, 491 aa)
  UDP-N-acetyl-alpha-D-muramoyl-L-alanine + D-glutamate + ATP = UDP-N-acetyl-alpha-D-muramoyl-L-alanyl-D-glutamate + ADP + phosphate + H(+)
- MurE, UDP-N-acetylmuramyl tripeptide synthase (COG0769; EC 6.3.2.13): DSCA_RS28465 (WP_155319663.1, 511 aa)
  UDP-N-acetyl-alpha-D-muramoyl-L-alanyl-D-glutamate + meso-2,6-diaminopimelate + ATP = UDP-N-acetyl-alpha-D-muramoyl-L-alanyl-gamma-D-glutamyl-meso-2,6-diaminopimelate + ADP + phosphate + H(+)
- MurF, UDP-N-acetylmuramyl pentapeptide synthase (COG0770; EC 6.3.2.10): DSCA_RS28470 (WP_155319664.1, 482 aa)
  UDP-N-acetyl-alpha-D-muramoyl-L-alanyl-gamma-D-glutamyl-L-lysine + D-alanyl-D-alanine + ATP = UDP-N-acetyl-alpha-D-muramoyl-L-alanyl-gamma-D-glutamyl-L-lysyl-D-alanyl-D-alanine + ADP + phosphate + H(+)
- Rfe, UDP-N-acetylmuramyl pentapeptide phosphotransferase/UDP-N-acetylglucosamine-1-phosphate transferase (COG0472; EC 2.7.8.13): DSCA_RS04725 (WP_155315334.1, 616 aa), DSCA_RS28475 (WP_155319665.1, 359 aa)
  UDP-N-acetyl-alpha-D-muramoyl-L-alanyl-gamma-D-glutamyl-L-lysyl-D-alanyl-D-alanine + di-trans,octa-cis-undecaprenyl phosphate = Mur2Ac(oyl-L-Ala-gamma-D-Glu-L-Lys-D-Ala-D-Ala)-di-trans,octa-cis-undecaprenyl diphosphate + UMP
- MurG, UDP-N-acetylglucosamine:LPS N-acetylglucosamine transferase (COG0707; EC 2.4.1.227): DSCA_RS28490 (WP_155319668.1, 374 aa)
  Mur2Ac(oyl-L-Ala-gamma-D-Glu-L-Lys-D-Ala-D-Ala)-di-trans,octa-cis-undecaprenyl diphosphate + UDP-N-acetyl-alpha-D-glucosamine = beta-D-GlcNAc-(1->4)-Mur2Ac(oyl-L-Ala-gamma-D-Glu-L-Lys-D-Ala-D-Ala)-di-trans,octa-cis-undecaprenyl diphosphate + UDP + H(+)
- MurI, Glutamate racemase (COG0796; EC 5.1.1.3): DSCA_RS11230 (WP_155316519.1, 302 aa)
  L-glutamate = D-glutamate
- DdlA, D-alanine-D-alanine ligase (COG1181; EC 6.3.2.4): DSCA_RS00185 (WP_155314527.1, 579 aa), DSCA_RS11235 (WP_167527718.1, 328 aa), DSCA_RS29825 (WP_155319897.1, 317 aa)
  2 D-alanine + ATP = D-alanyl-D-alanine + ADP + phosphate + H(+)
- Alr, Alanine racemase (COG0787; EC 5.1.1.1): DSCA_RS29625 (WP_155319865.1, 373 aa)
  L-alanine = D-alanine
